Organism: Stackebrandtia nassauensis DSM 44728. Proteins placed by automatic annotation (unreviewed entries).

Sub-pathway: L-seryl-tRNA(Sec) from L-serine and tRNA(Sec)
Step 1 of 1: serine--tRNA ligase (EC 6.1.1.11). Genes: serS (Snas_6170, D3Q2P2)
  tRNA(Sec) + L-serine + ATP = L-seryl-tRNA(Sec) + AMP + diphosphate + H(+) [RHEA:42580]
  tRNA(Ser) + L-serine + ATP = L-seryl-tRNA(Ser) + AMP + diphosphate + H(+) [RHEA:12292]

Pathway: selenocysteinyl-tRNA(Sec) biosynthesis (aminoacyl-trna biosynthesis) in Stackebrandtia nassauensis DSM 44728.
